(S)-3-hydroxy-3-methylglutaryl-CoA degradation in Coturnix japonica

Class: Metabolic intermediate metabolism. Proteins placed by automatic annotation (unreviewed entries).

Sub-pathway: acetoacetate from (S)-3-hydroxy-3-methylglutaryl-CoA
Step 1 of 1: hydroxymethylglutaryl-CoA lyase (EC 4.1.3.4). Genes: HMGCL (A0A8C2T0L4), HMGCLL1 (A0A8C2T8F0)
  (3S)-3-hydroxy-3-methylglutaryl-CoA = acetoacetate + acetyl-CoA [RHEA:24404]
